UDP-alpha-D-glucuronate biosynthesis in Sediminivirga luteola

Class: Nucleotide-sugar biosynthesis. Proteins placed by automatic annotation (unreviewed entries).

Sub-pathway: UDP-alpha-D-glucuronate from UDP-alpha-D-glucose
Step 1 of 1: UDP-glucose 6-dehydrogenase (EC 1.1.1.22). Genes: GCM10011333_10500 (A0A8J2XKG4)
  UDP-alpha-D-glucose + 2 NAD(+) + H2O = UDP-alpha-D-glucuronate + 2 NADH + 3 H(+) [RHEA:23596]
